7-cyano-7-deazaguanine biosynthesis in Flavobacterium indicum GPTSA100-9 = DSM 17447

Class: Purine metabolism. Proteins placed by automatic annotation (unreviewed entries).

Member: 6-carboxytetrahydropterin synthase (EC 4.1.2.50). Genes: KQS_01450 (H8XP16), ygcM (KQS_10545, H8XVS1)
  7,8-dihydroneopterin 3'-triphosphate + H2O = 6-carboxy-5,6,7,8-tetrahydropterin + triphosphate + acetaldehyde + 2 H(+) [RHEA:27966]
Member: 7-carboxy-7-deazaguanine synthase (EC 4.3.99.3). Genes: ygcF (KQS_03040, H8XSL4)
  6-carboxy-5,6,7,8-tetrahydropterin + H(+) = 7-carboxy-7-carbaguanine + NH4(+) [RHEA:27974]
